GMP biosynthesis in Coniophora puteana RWD-64-598 SS2

Class: Purine metabolism. Proteins placed by automatic annotation (unreviewed entries).

Sub-pathway: GMP from XMP (L-Gln route)
Step 1 of 1: GMP synthase (glutamine-hydrolyzing) (EC 6.3.5.2). Genes: CONPUDRAFT_120461 (A0A5M3MZE0)
  XMP + L-glutamine + ATP + H2O = GMP + L-glutamate + AMP + diphosphate + 2 H(+) [RHEA:11680]
